# Amino acid metabolism > biosynthesis > serine family

Organism: Miscanthus sinensis
Source: MapMan bin assignment (PLAZA 5.0)

Amino acid metabolism > biosynthesis > serine family > non-photorespiratory serine (11):
- Misin08G143600
- Misin08G143700
- Misin09G188400
- Misin10G159400
- Misin11G245100
- Misin12G252500
- Misin13G121500
- Misin13G121600
- Misin18G212500
- Misin19G194700
- MisinT486000

Amino acid metabolism > biosynthesis > serine family > cysteine (11):
Misin17G213300, Misin02G444900, Misin06G096000, Misin14G169700, Misin01G493600, Misin16G209700, Misin02G505500, Misin05G090500, Misin15G178100, Misin01G455700, Misin06G233200

Amino acid metabolism > biosynthesis > serine family > glycine (3):
Misin05G347800, Misin14G136900, Misin06G342400

Identifier: 4.1.4
Parent bin: Amino acid metabolism > biosynthesis
Child terms with annotated genes: Amino acid metabolism > biosynthesis > serine family > non-photorespiratory serine (11); Amino acid metabolism > biosynthesis > serine family > cysteine (11); Amino acid metabolism > biosynthesis > serine family > glycine (3)
